L-proline biosynthesis in Altericroceibacterium spongiae

Class: Amino-acid biosynthesis. Proteins placed by automatic annotation (unreviewed entries).

Sub-pathway: L-glutamate 5-semialdehyde from L-glutamate
Step 1 of 2: glutamate 5-kinase (EC 2.7.2.11). Genes: proB (D6851_09965, A0A420EKG3)
  L-glutamate + ATP = L-glutamyl 5-phosphate + ADP [RHEA:14877]
Step 2 of 2: glutamate-5-semialdehyde dehydrogenase (EC 1.2.1.41). Genes: proA (D6851_13820, A0A420EEK1)
  L-glutamate 5-semialdehyde + phosphate + NADP(+) = L-glutamyl 5-phosphate + NADPH + H(+) [RHEA:19541]

Sub-pathway: L-proline from L-glutamate 5-semialdehyde
Step 1 of 1: pyrroline-5-carboxylate reductase (EC 1.5.1.2). Genes: proC (D6851_09930, A0A420EKI9)
  L-proline + NAD(+) = (S)-1-pyrroline-5-carboxylate + NADH + 2 H(+) [RHEA:14105]
  L-proline + NADP(+) = (S)-1-pyrroline-5-carboxylate + NADPH + 2 H(+) [RHEA:14109]
